# O-Antigen nucleotide sugar biosynthesis - Mesorhizobium loti NZP2037
KEGG pathway mln00541
Organism: Mesorhizobium loti NZP2037 (Prokaryotes > Bacteria > Alphaproteobacteria > Mesorhizobium)
Derived from the reference map by orthology, which does not show that the pathway is active here.
Class: Metabolism > Glycan biosynthesis and metabolism

The O-antigen is a repetitive glycan polymer with a repeat unit of two to six sugar residues, and comprises the outermost and immunogenic domain of the lipopolysaccharide (map00540). Most of the sugar residues are derived from nucleotide sugars and the genes for their biosynthesis seem to be well conserved among Gram-negative bacterial species. They include UDP-sugars synthesized from Glc-1P via UDP-Glc or from GlcNAc-1P via UDP-GlcNAc, GDP-sugars synthesized from Fru-6P via GDP-Man, and dTDP-sugars and CDP-sugars synthesized from Glc-1P via dTDP-Glc and CDP-Glc, respectively. CMP-sugars are also synthesized from UDP-GlcNAc. The O-antigen nucleotide sugar biosynthesis genes often form gene clusters with glycosyltransferase genes and other processing genes such as for translocation and polymerization.

[ADP-LDmanHep biosynthesis, sedoheptulose-7P => ADP-LDmanHep (module M00064, complete in this genome)]
(1) Sedoheptulose 7-phosphate <=> D-glycero-beta-D-manno-Heptose 7-phosphate (R05645, EC 5.3.1.28). Catalysed by D-sedoheptulose 7-phosphate isomerase: A9174_11960.
(2) D-glycero-beta-D-manno-Heptose 7-phosphate => D-glycero-beta-D-manno-Heptose 1,7-bisphosphate. ATP + D-glycero-beta-D-manno-Heptose 7-phosphate <=> ADP + D-glycero-beta-D-manno-Heptose 1,7-bisphosphate (R05646, EC 2.7.1.167). Catalysed by D-beta-D-heptose 7-phosphate kinase / D-beta-D-heptose 1-phosphate adenosyltransferase: A9174_11955.
(3) D-glycero-beta-D-manno-Heptose 1,7-bisphosphate => D-glycero-beta-D-manno-Heptose 1-phosphate. D-glycero-beta-D-manno-Heptose 1,7-bisphosphate + H2O <=> D-glycero-beta-D-manno-Heptose 1-phosphate + Orthophosphate (R05647, EC 3.1.3.82). Catalysed by D-glycero-D-manno-heptose 1,7-bisphosphate phosphatase: A9174_11965.
(4) D-glycero-beta-D-manno-Heptose 1-phosphate => ADP-D-glycero-beta-D-manno-heptose. ATP + D-glycero-beta-D-manno-Heptose 1-phosphate <=> Diphosphate + ADP-D-glycero-beta-D-manno-heptose (R05644, EC 2.7.7.70). Catalysed by D-beta-D-heptose 7-phosphate kinase / D-beta-D-heptose 1-phosphate adenosyltransferase: A9174_11955.
(5) ADP-D-glycero-beta-D-manno-heptose <=> ADP-L-glycero-beta-D-manno-heptose (R05176, EC 5.1.3.20). Catalysed by ADP-L-glycero-D-manno-heptose 6-epimerase: A9174_11945.

[dTDP-L-Rha biosynthesis, Glc-1P => dTDP-L-Rha (module M00793, complete in this genome)]
(1) D-Glucose 1-phosphate => dTDP-glucose. dTTP + D-Glucose 1-phosphate <=> Diphosphate + dTDP-glucose (R02328, EC 2.7.7.24). Catalysed by glucose-1-phosphate thymidylyltransferase: A9174_28250.
(2) dTDP-glucose => dTDP-4-oxo-6-deoxy-D-glucose. dTDP-glucose <=> dTDP-4-oxo-6-deoxy-D-glucose + H2O (R06513, EC 4.2.1.46). Catalysed by dTDP-glucose 4,6-dehydratase: A9174_28240.
(3) dTDP-4-oxo-6-deoxy-D-glucose <=> dTDP-4-dehydro-beta-L-rhamnose (R06514, EC 5.1.3.13). Catalysed by dTDP-4-dehydrorhamnose 3,5-epimerase: A9174_00995, A9174_28245.
(4) dTDP-4-dehydro-beta-L-rhamnose => dTDP-L-rhamnose. dTDP-L-rhamnose + NADP+ <=> dTDP-4-dehydro-beta-L-rhamnose + NADPH + H+ (R02777, EC 1.1.1.133). Catalysed by dTDP-4-dehydrorhamnose reductase: A9174_28235.

[GDP-L-Fuc biosynthesis, GDP-Man => GDP-L-Fuc (module M01016, complete in this genome)]
(1) GDP-mannose => GDP-4-dehydro-6-deoxy-D-mannose. GDP-mannose <=> GDP-4-dehydro-6-deoxy-D-mannose + H2O (R00888, EC 4.2.1.47). Catalysed by GDPmannose 4,6-dehydratase: A9174_32705.
(2) GDP-4-dehydro-6-deoxy-D-mannose => GDP-L-fucose. GDP-L-fucose + NADP+ <=> GDP-4-dehydro-6-deoxy-D-mannose + NADPH + H+ (R05692, EC 1.1.1.271). Catalysed by GDP-L-fucose synthase: A9174_32700.

[CMP-KDO biosynthesis, ribulose-5P => CMP-KDO (module M00063, partly present)]
(1) D-Ribulose 5-phosphate <=> D-Arabinose 5-phosphate. D-Arabinose 5-phosphate <=> D-Ribulose 5-phosphate (R01530, EC 5.3.1.13). Catalysed by arabinose-5-phosphate isomerase: A9174_09755.
(2) D-Arabinose 5-phosphate => 3-Deoxy-D-manno-octulosonate 8-phosphate. 3-Deoxy-D-manno-octulosonate 8-phosphate + Orthophosphate <=> Phosphoenolpyruvate + D-Arabinose 5-phosphate + H2O (R03254, EC 2.5.1.55). Catalysed by 2-dehydro-3-deoxyphosphooctonate aldolase (KDO 8-P synthase): A9174_23305.
(3) 3-Deoxy-D-manno-octulosonate 8-phosphate => 3-Deoxy-D-manno-octulosonate. Reaction R03350. No gene is listed for this step.
(4) 3-Deoxy-D-manno-octulosonate => CMP-3-deoxy-D-manno-octulosonate. CTP + 3-Deoxy-D-manno-octulosonate <=> Diphosphate + CMP-3-deoxy-D-manno-octulosonate (R03351, EC 2.7.7.38). Catalysed by 3-deoxy-manno-octulosonate cytidylyltransferase (CMP-KDO synthetase): A9174_00315.

[GDP-DDmanHep biosynthesis, sedoheptulose-7P => GDP-DDmanHep (module M01028, partly present)]
(1) Sedoheptulose 7-phosphate <=> D-glycero-alpha-D-manno-Heptose 7-phosphate (R09769, EC 5.3.1.28). Catalysed by D-sedoheptulose 7-phosphate isomerase: A9174_11960.
(2) D-glycero-alpha-D-manno-Heptose 7-phosphate => D-glycero-alpha-D-manno-Heptose 1,7-bisphosphate. Reaction R09770. No gene is listed for this step.
(3) D-glycero-alpha-D-manno-Heptose 1,7-bisphosphate => D-glycero-alpha-D-manno-Heptose 1-phosphate. D-glycero-alpha-D-manno-Heptose 1,7-bisphosphate + H2O <=> D-glycero-alpha-D-manno-Heptose 1-phosphate + Orthophosphate (R09771, EC 3.1.3.83). Catalysed by D-glycero-D-manno-heptose 1,7-bisphosphate phosphatase: A9174_11965.
(4) D-glycero-alpha-D-manno-Heptose 1-phosphate => GDP-D-glycero-alpha-D-manno-heptose. Reaction R09772. No gene is listed for this step.

[Further reactions]
* UDP-glucose => UDP-glucuronate. UDP-glucose + H2O + 2 NAD+ <=> UDP-glucuronate + 2 NADH + 2 H+ (R00286, EC 1.1.1.22). Catalysed by UDPglucose 6-dehydrogenase: A9174_01210.
* UDP-2-acetamido-2-deoxy-alpha-D-ribo-hex-3-uluronate => UDP-2-acetamido-3-amino-2,3-dideoxy-alpha-D-glucuronate. UDP-2-acetamido-2-deoxy-alpha-D-ribo-hex-3-uluronate + L-Glutamate <=> UDP-2-acetamido-3-amino-2,3-dideoxy-alpha-D-glucuronate + 2-Oxoglutarate (R10141, EC 2.6.1.98). Catalysed by UDP-2-acetamido-2-deoxy-ribo-hexuluronate aminotransferase: A9174_28130.
* D-Mannose 1-phosphate <=> GDP-mannose. GTP + D-Mannose 1-phosphate <=> Diphosphate + GDP-mannose (R00885, EC 2.7.7.13). Catalysed by mannose-1-phosphate guanylyltransferase / mannose-6-phosphate isomerase: A9174_32900.
* D-Glucose 1-phosphate <=> UDP-glucose. UTP + D-Glucose 1-phosphate <=> Diphosphate + UDP-glucose (R00289, EC 2.7.7.9). Catalysed by UTP--glucose-1-phosphate uridylyltransferase: A9174_01160, A9174_09745.
* N-Acetyl-alpha-D-glucosamine 1-phosphate => UDP-N-acetyl-alpha-D-glucosamine. UTP + N-Acetyl-alpha-D-glucosamine 1-phosphate <=> Diphosphate + UDP-N-acetyl-alpha-D-glucosamine (R00416, EC 2.7.7.23). Catalysed by bifunctional UDP-N-acetylglucosamine pyrophosphorylase / glucosamine-1-phosphate N-acetyltransferase: A9174_21640.

[Compounds on the reference map, across all species]
UDP-glucose; UDP-N-acetyl-alpha-D-glucosamine; UDP-alpha-D-galactose; D-Fructose 6-phosphate; GDP-mannose; D-Glucose 1-phosphate; CMP-N-acetylneuraminate; UDP-glucuronate; UDP-N-acetyl-D-galactosamine; N-Acetylneuraminate; D-Mannose 6-phosphate; GDP-L-fucose; CDP-glucose; UDP-D-galacturonate; D-Mannose 1-phosphate; N-Acetyl-D-mannosamine; dTDP-4-dehydro-beta-L-rhamnose; dTDP-glucose; UDP-N-acetyl-D-mannosamine; CDP-4-dehydro-6-deoxy-D-glucose; GDP-4-dehydro-6-deoxy-D-mannose; CDP-abequose; UDP-L-iduronate; GDP-6-deoxy-D-talose; GDP-6-deoxy-D-mannose; dTDP-6-deoxy-beta-L-talose; dTDP-L-rhamnose; CDP-3,6-dideoxy-D-glucose; CDP-3,6-dideoxy-D-mannose; UDP-alpha-D-galactofuranose; dTDP-4-amino-4,6-dideoxy-D-glucose; CDP-4-dehydro-3,6-dideoxy-D-glucose; dTDP-4-amino-4,6-dideoxy-D-galactose; N-Acetyl-alpha-D-glucosamine 1-phosphate; UDP-N-acetyl-2-amino-2-deoxy-D-glucuronate; UDP-2-acetamido-4-dehydro-2,6-dideoxyglucose; UDP-2-acetamido-4-amino-2,4,6-trideoxy-alpha-D-glucose; dTDP-4-acetamido-4,6-dideoxy-D-glucose; UDP-N-acetyl-D-mannosaminouronate; dTDP-D-fucose; dTDP-4-oxo-6-deoxy-D-glucose; dTDP-3-oxo-6-deoxy-D-glucose; dTDP-3-amino-3,6-dideoxy-D-glucose; UDP-N-acetyl-D-galactosaminuronic acid; CDP-4-dehydro-3,6-dideoxy-D-glucose epimer; CDP-ascarylose; UDP-2,3-diacetamido-2,3-dideoxy-alpha-D-glucuronate; UDP-2,3-diacetamido-2,3-dideoxy-alpha-D-mannuronate; UDP-2-acetamido-2,6-dideoxy-beta-L-arabino-hexos-4-ulose; dTDP-3-amino-3,6-dideoxy-alpha-D-galactopyranose; dTDP-3-dehydro-6-deoxy-alpha-D-galactopyranose; UDP-4-amino-4,6-dideoxy-N-acetyl-beta-L-altrosamine; UDP-2,4-bis(acetamido)-2,4,6-trideoxy-beta-L-altropyranose; 2,4-Bis(acetamido)-2,4,6-trideoxy-beta-L-altropyranose; Pseudaminic acid; CMP-pseudaminic acid; dTDP-3-acetamido-3,6-dideoxy-alpha-D-galactopyranose; UDP-2-acetamido-3-amino-2,3-dideoxy-alpha-D-glucuronate; UDP-2-acetamido-2-deoxy-alpha-D-ribo-hex-3-uluronate; dTDP-4-acetamido-4,6-dideoxy-alpha-D-galactose; GDP-4-dehydro-3,6-dideoxy-alpha-D-mannose; GDP-beta-L-colitose; GDP-4-amino-4,6-dideoxy-alpha-D-mannose; GDP-4-acetamido-4,6-dideoxy-alpha-D-mannose; dTDP-alpha-D-fucofuranose; UDP-2-acetamido-2,6-dideoxy-beta-L-talose; UDP-2-acetamido-2,6-dideoxy-beta-L-lyxo-4-hexulose; UDP-N-acetyl-beta-L-fucosamine; UDP-2-acetamido-2-deoxy-alpha-D-galacturonamide; UDP-2,3-dideoxy-2-acetamido-3-acetamidino-alpha-D-mannuronic acid; UDP-2-acetamido-4-(D-alanylamino)-2,4,6-trideoxy-alpha-D-glucopyranose; UDP-2-acetamido-4-(D-alanylamino)-2,4,6-trideoxy-alpha-D-mannopyranose; 2-Acetamido-4-(D-alanylamino)-2,4,6-trideoxy-D-mannopyranose; 5-N-Acetyl-7-N-(D-alanyl)-legionaminic acid; CMP-5-N-acetyl-7-N-(D-alanyl)-legionaminic acid; UDP-2,4-diacetamido-2,4,6-trideoxy-beta-L-idose; UDP-2,4-diacetamido-2,4,6-trideoxy-beta-L-gulose; 2,4-Diacetamido-2,4,6-trideoxy-beta-L-gulose; 5,7-Diacetamido-3,5,7,9-tetradeoxy-L-glycero-D-galacto-non-2-ulosonic acid; CMP-5,7-diacetamido-3,5,7,9-tetradeoxy-L-glycero-D-galacto-non-2-ulosonic acid; dTDP-3-acetamido-3,6-dideoxy-alpha-D-glucose; UDP-2-acetamido-2,6-dideoxy-beta-L-mannose; UDP-2-acetamido-2,6-dideoxy-beta-L-glucose; UDP-2-acetamido-2,6-dideoxy-alpha-D-galactose; UDP-2-acetamido-2,6-dideoxy-alpha-D-glucose; UDP-2,6-dideoxy-2-acetamidino-beta-L-galactose; UDP-4-amino-4,6-dideoxy-N-acetyl-beta-L-idosamine; GDP-N-formyl-alpha-D-perosamine; UDP-2-acetamido-4-amino-2,4,6-trideoxy-D-galactose; UDP-2-acetamido-2-deoxy-L-altruronic acid

[Modules complete in this genome]
* ADP-LDmanHep biosynthesis, sedoheptulose-7P => ADP-LDmanHep (M00064)
* dTDP-L-Rha biosynthesis, Glc-1P => dTDP-L-Rha (M00793)
* GDP-L-Fuc biosynthesis, GDP-Man => GDP-L-Fuc (M01016)

[Related pathways]
* Amino sugar and nucleotide sugar metabolism
